# Biotin metabolism - Veillonella parvula
KEGG pathway vpr00780
Organism: Veillonella parvula (Prokaryotes > Bacteria > other Bacillota > Veillonella)
Genes are placed on KEGG's reference pathway by orthology. The organism may not use every step.
Class: Metabolism > Metabolism of cofactors and vitamins

Biotin (vitamin H or vitamin B7) is the essential cofactor of biotin-dependent carboxylases, such as pyruvate carboxylase and acetyl-CoA carboxylase. Mammals cannot synthesize biotin, while in bacteria, fungi, and plants it is synthesized from pimelate thioester through different pathways. In E. coli and many organisms, pimelate thioester is derived from malonyl-ACP. The pathway starts with the methylation to malonyl-ACP methyl ester, followed by the fatty acid chain elongation cycle to form pimeloyl-ACP methyl ester, which is then demethylated to form pimeloyl-ACP. Pimeloyl-ACP is converted to biotin through the final four steps in the biotin bicyclic ring assembly, which are conserved among biotin-producing organisms. In B. subtilis, biotin is derived from pimeloyl-ACP formed by oxidative cleavage of long-chain acyl-ACPs. Some bacteria synthesize biotin from pimeloyl-CoA derived from pimelate. Biotin is covalently attached to biotin-dependent carboxylase by biotin protein ligase, also known as holocarboxylase synthase in mammals, to form an active holocarboxylase. After degradation of the biotinylated carboxylase into biocytin, it is further degraded by biotinidase to release free biotin, which is recycled in holocarboxylase synthesis. Biotin is catabolized by beta-oxidation of the valeric acid side chain or oxidation of sulfur in the heterocyclic ring.

Biotin biosynthesis, pimeloyl-ACP/CoA => biotin (module M00123, complete in this genome)
1) Pimeloyl-[acyl-carrier protein] => 8-Amino-7-oxononanoate. Pimeloyl-[acyl-carrier protein] + L-Alanine <=> 8-Amino-7-oxononanoate + Acyl-carrier protein + CO2 (R10124, EC 2.3.1.47). Catalysed by 8-amino-7-oxononanoate synthase: Vpar_1005.
2) New starting compound: Pimeloyl-CoA => 8-Amino-7-oxononanoate. Pimeloyl-CoA + L-Alanine <=> 8-Amino-7-oxononanoate + CoA + CO2 (R03210, EC 2.3.1.47). Catalysed by 8-amino-7-oxononanoate synthase: Vpar_1005.
3) 8-Amino-7-oxononanoate => 7,8-Diaminononanoate. S-Adenosyl-L-methionine + 8-Amino-7-oxononanoate <=> S-Adenosyl-4-methylthio-2-oxobutanoate + 7,8-Diaminononanoate (R03231, EC 2.6.1.62). Catalysed by adenosylmethionine---8-amino-7-oxononanoate aminotransferase: Vpar_0235.
4) 7,8-Diaminononanoate => Dethiobiotin. ATP + 7,8-Diaminononanoate + CO2 <=> ADP + Orthophosphate + Dethiobiotin (R03182, EC 6.3.3.3). Catalysed by dethiobiotin synthetase: Vpar_0234.
5) Dethiobiotin => Biotin. Dethiobiotin + Sulfur donor + 2 S-Adenosyl-L-methionine + 2 e- + 2 H+ <=> Biotin + 2 L-Methionine + 2 5'-Deoxyadenosine (R01078, EC 2.8.1.6). Catalysed by biotin synthase: Vpar_0148, Vpar_0213.

Pimeloyl-ACP biosynthesis, BioC-BioH pathway, malonyl-ACP => pimeloyl-ACP (module M00572, partly present)
1) Malonyl-[acyl-carrier protein] => Malonyl-[acp] methyl ester. Reaction R09543. No gene is listed for this step.
2) Malonyl-[acp] methyl ester => 3-Ketoglutaryl-[acp] methyl ester. Malonyl-[acp] methyl ester + Malonyl-[acyl-carrier protein] <=> 3-Ketoglutaryl-[acp] methyl ester + CO2 + Acyl-carrier protein (R10115, EC 2.3.1.179). Catalysed by 3-oxoacyl-[acyl-carrier-protein] synthase II: Vpar_0702.
3) 3-Ketoglutaryl-[acp] methyl ester => 3-Hydroxyglutaryl-[acp] methyl ester. 3-Ketoglutaryl-[acp] methyl ester + NADPH + H+ <=> 3-Hydroxyglutaryl-[acp] methyl ester + NADP+ (R10116, EC 1.1.1.100). Catalysed by 3-oxoacyl-[acyl-carrier protein] reductase: Vpar_0699.
4) 3-Hydroxyglutaryl-[acp] methyl ester => Enoylglutaryl-[acp] methyl ester. 3-Hydroxyglutaryl-[acp] methyl ester <=> Enoylglutaryl-[acp] methyl ester + H2O (R10117, EC 4.2.1.59). Catalysed by 3-hydroxyacyl-[acyl-carrier-protein] dehydratase: Vpar_0534.
5) Enoylglutaryl-[acp] methyl ester => Glutaryl-[acp] methyl ester. Reaction R10118. No gene is listed for this step.
6) Glutaryl-[acp] methyl ester => 3-Ketopimeloyl-[acp] methyl ester. Glutaryl-[acp] methyl ester + Malonyl-[acyl-carrier protein] <=> 3-Ketopimeloyl-[acp] methyl ester + CO2 + Acyl-carrier protein (R10119, EC 2.3.1.179). Catalysed by 3-oxoacyl-[acyl-carrier-protein] synthase II: Vpar_0702.
7) 3-Ketopimeloyl-[acp] methyl ester => 3-Hydroxypimeloyl-[acp] methyl ester. 3-Ketopimeloyl-[acp] methyl ester + NADPH + H+ <=> 3-Hydroxypimeloyl-[acp] methyl ester + NADP+ (R10120, EC 1.1.1.100). Catalysed by 3-oxoacyl-[acyl-carrier protein] reductase: Vpar_0699.
8) 3-Hydroxypimeloyl-[acp] methyl ester => Enoylpimeloyl-[acp] methyl ester. 3-Hydroxypimeloyl-[acp] methyl ester <=> Enoylpimeloyl-[acp] methyl ester + H2O (R10121, EC 4.2.1.59). Catalysed by 3-hydroxyacyl-[acyl-carrier-protein] dehydratase: Vpar_0534.
9) Enoylpimeloyl-[acp] methyl ester => Pimeloyl-[acyl-carrier protein] methyl ester. Reaction R10122. No gene is listed for this step.
10) Pimeloyl-[acyl-carrier protein] methyl ester => Pimeloyl-[acyl-carrier protein]. Reaction R09725. No gene is listed for this step.

Further reactions
* Pimelate => Pimeloyl-CoA. ATP + Pimelate + CoA <=> AMP + Diphosphate + Pimeloyl-CoA (R03209, EC 6.2.1.14). Catalysed by 6-carboxyhexanoate--CoA ligase: Vpar_1006.
* 8-Amino-7-(carboxyamino)nonanoate => Dethiobiotin. 8-Amino-7-(carboxyamino)nonanoate + ATP <=> Dethiobiotin + ADP + Orthophosphate (R12934, EC 6.3.3.3). Catalysed by dethiobiotin synthetase: Vpar_0234.
* Biotin => Biotinyl-5'-AMP. ATP + Biotin <=> Diphosphate + Biotinyl-5'-AMP (R01074, EC 6.3.4.15). Catalysed by BirA family transcriptional regulator, biotin operon repressor / biotin---[acetyl-CoA-carboxylase] ligase: Vpar_0506.
* Biotinyl-5'-AMP => Holo-[carboxylase]. Biotinyl-5'-AMP + Apo-[carboxylase] <=> AMP + Holo-[carboxylase] (R05145, EC 6.3.4.15). Catalysed by BirA family transcriptional regulator, biotin operon repressor / biotin---[acetyl-CoA-carboxylase] ligase: Vpar_0506.

Modules complete in this genome
* Biotin biosynthesis, pimeloyl-ACP/CoA => biotin (M00123)
* Biotin biosynthesis, BioW pathway, pimelate => pimeloyl-CoA => biotin (M00577)
